2-deoxy-D-ribose 1-phosphate degradation in Anopheles dirus

Class: Carbohydrate degradation. Proteins placed by automatic annotation (unreviewed entries).

Sub-pathway: D-glyceraldehyde 3-phosphate and acetaldehyde from 2-deoxy-alpha-D-ribose 1-phosphate
Step 2 of 2: deoxyribose-phosphate aldolase (EC 4.1.2.4). Genes: ADIR006253 (A0A182NF31)
  2-deoxy-D-ribose 5-phosphate = D-glyceraldehyde 3-phosphate + acetaldehyde [RHEA:12821]
